A KEGG organism pathway
Organism: Chelonus insularis (Eukaryotes > Animals > Insects > Hymenoptera)
Derived from the reference map by orthology, which does not show that the pathway is active here.

Reaction sequence 1 (genes listed for only part of it)
Step 1: L-Glutamate => L-Glutamyl-tRNA(Glu). tRNA(Glu) + L-Glutamate + ATP <=> L-Glutamyl-tRNA(Glu) + Diphosphate + AMP (R05578, EC 6.1.1.17). Catalysed by glutamyl-tRNA synthetase: GluRS-m (118071732); bifunctional glutamyl/prolyl-tRNA synthetase: GluProRS (118065650).
Step 2: L-Glutamyl-tRNA(Glu) => (S)-4-Amino-5-oxopentanoate. Reaction R04109. No gene is listed for this step.
Step 3: (S)-4-Amino-5-oxopentanoate => 5-Aminolevulinate. Reaction R02272. No gene is listed for this step.
Step 4: 5-Aminolevulinate => Porphobilinogen. Reaction R00036. No gene is listed for this step.
Step 5: Porphobilinogen => Hydroxymethylbilane. 4 Porphobilinogen + H2O <=> Hydroxymethylbilane + 4 Ammonia (R00084, EC 2.5.1.61). Catalysed by hydroxymethylbilane synthase: l(3)02640 (118071805).
Step 6: Hydroxymethylbilane => Uroporphyrinogen III. Reaction R03165. No gene is listed for this step.
Step 7: Uroporphyrinogen III => Coproporphyrinogen III. Uroporphyrinogen III <=> Coproporphyrinogen III + 4 CO2 (R03197, EC 4.1.1.37). Catalysed by uroporphyrinogen decarboxylase: Urod (118068623).
Step 8: Coproporphyrinogen III => Protoporphyrinogen IX. Coproporphyrinogen III + Oxygen <=> Protoporphyrinogen IX + 2 CO2 + 2 H2O (R03220, EC 1.3.3.3). Catalysed by coproporphyrinogen III oxidase: Coprox (118066968).
Step 9: Protoporphyrinogen IX => Protoporphyrin. Protoporphyrinogen IX + 3 Oxygen <=> Protoporphyrin + 3 Hydrogen peroxide (R03222, EC 1.3.3.4). Catalysed by protoporphyrinogen/coproporphyrinogen III oxidase: Ppox (118067772).
Step 10: Protoporphyrin => Heme. Protoporphyrin + Fe2+ <=> Heme + 2 H+ (R00310, EC 4.98.1.1). Catalysed by protoporphyrin/coproporphyrin ferrochelatase: FeCH (118070090).

Further reactions
  Coproporphyrinogen III => Coproporphyrin III. Coproporphyrinogen III + 3 Oxygen <=> Coproporphyrin III + 3 Hydrogen peroxide (R04178, EC 1.3.3.15). Catalysed by protoporphyrinogen/coproporphyrinogen III oxidase: Ppox.
  Coproporphyrin III => Fe-coproporphyrin III. Fe-coproporphyrin III + 2 H+ <=> Coproporphyrin III + Fe2+ (R11329, EC 4.99.1.9). Catalysed by protoporphyrin/coproporphyrin ferrochelatase: FeCH.
  Glycine => 5-Aminolevulinate. Succinyl-CoA + Glycine <=> 5-Aminolevulinate + CoA + CO2 (R00830, EC 2.3.1.37). Catalysed by 5-aminolevulinate synthase: Alas (118072770).
  Uroporphyrinogen I => Coproporphyrinogen I. Uroporphyrinogen I <=> Coproporphyrinogen I + 4 CO2 (R04972, EC 4.1.1.37). Catalysed by uroporphyrinogen decarboxylase: Urod.
  Fe2+ => Fe3+. Oxygen + 4 Fe2+ + 4 H+ <=> 4 Fe3+ + 2 H2O (R00078, EC 1.16.3.1). Catalysed by ferritin heavy chain: Fer1HCH (118073997); frataxin: fh (118068926).
  Biliverdin => Bilirubin. Bilirubin + NAD+ <=> Biliverdin + NADH + H+ (R02391, EC 1.3.1.24). Catalysed by biliverdin reductase / flavin reductase: 118064459.
  Bilirubin beta-diglucuronide => D-Urobilinogen. Bilirubin beta-diglucuronide + 2 H2O + 3 Reduced acceptor <=> D-Urobilinogen + 2 D-Glucuronate + 3 Acceptor (R04979, EC 3.2.1.31). Catalysed by beta-glucuronidase: 118068420, 118068421.
  Biliverdin => Bilirubin. Bilirubin + NADP+ <=> Biliverdin + NADPH + H+ (R02393, EC 1.3.1.24). Catalysed by biliverdin reductase / flavin reductase: 118064459.
  Heme => Cytochrome c. Cytochrome c <=> Apocytochrome c + Heme (R02480, EC 4.4.1.17). Catalysed by cytochrome c heme-lyase: Cchl (118064852).
  Heme => Heme O. Heme + H2O + trans,trans-Farnesyl diphosphate <=> Heme O + Diphosphate (R07411, EC 2.5.1.141). Catalysed by heme o synthase: Cox10 (118074321).
  Heme O => Heme A. Heme O + H2O + 2 Acceptor <=> Heme A + 2 Reduced acceptor (R07412, EC 1.17.99.9). Catalysed by heme a synthase: 118072570.

This pathway is Porphyrin metabolism - Chelonus insularis.
KEGG pathway cins00860
Class: Metabolism > Metabolism of cofactors and vitamins

Porphyrins are a group of chemical compounds with the backbone ring structure consisting of four linked pyrrole units. Metal complexes of porphyrins, as well as those of corrinoids with the one-carbon shorter ring structure, play important biological roles. They include iron-containing heme, magnesium-containing chlorophyll, nickel-containing coenzyme F430 and cobalt-containing cobamide (such as vitamin B12 coenzyme) as shown in this map.
